One subsystem of EMBL GEMs Niastella koreensis GR20 10, a genome-scale metabolic model of Niastella koreensis GR20 10: 5 reactions and 3 genes.
The model file names no subsystems; reactions are grouped by the subsystem or pathway that their identifiers have in BiGG, VMH, KEGG or MetaCyc, so a group may be only a fragment of its pathway.

reaction | equation | compartment | EC | gene rule | PMID
3-hydroxyacyl-CoA dehydratase (3-hydroxyisobutyryl-CoA) (mitochondria) | H2O + 2-Methylprop-2-enoyl-CoA => (S)-3-Hydroxyisobutyryl-CoA | cytosol | 4.2.1.17 | - | -
2 Methylprop 2 enoyl CoA  2 Methylbut 2 enoyl CoA | H2O + Trans-2-Methylbut-2-enoyl-CoA <=> (S)-3-Hydroxy-2-methylbutyryl-CoA | cytosol | 4.2.1.17 | WP_014221770.1 | -
3 hydroxyacyl CoA dehydrogenase  2 Methylacetoacetyl CoA | NAD+ + (S)-3-Hydroxy-2-methylbutyryl-CoA <=> H+ + NADH + 2-Methyl-3-acetoacetyl-CoA | cytosol | 1.1.1.35 | WP_014223457.1 | -
2-Methylacetyl-CoA thiolase | CoA + 2-Methyl-3-acetoacetyl-CoA => Acetyl-CoA + Propanoyl-CoA | cytosol | 2.3.1.9 | WP_014221729.1 | -
2-oxoisovalerate dehydrogenase (acylating; 3-methyl-2-oxopentanoate) | (S)-3-Methyl-2-oxopentanoate + CoA + NAD+ => CO2 + NADH + 2-Methylbutanoyl-CoA | cytosol | 1.2.1.25 | - | -

Subsystem: Valine, leucine and isoleucine degradation